Pathway: Fatty acid biosynthesis - Eublepharis macularius (Leopard gecko)
KEGG pathway emc00061
Organism: Eublepharis macularius (Leopard gecko) (Eukaryotes > Animals > Reptiles > Squamata)
Projected from a reference pathway through KEGG orthologs, so not all of it need apply to this organism.
Class: Metabolism > Lipid metabolism

Fatty acid biosynthesis, elongation (module M00083, complete in this genome)
1. Acetyl-[acyl-carrier protein] + Malonyl-[acyl-carrier protein] => Acetoacetyl-[acp]. Acetyl-[acyl-carrier protein] + Malonyl-[acyl-carrier protein] <=> Acetoacetyl-[acp] + CO2 + Acyl-carrier protein (R04355, EC 2.3.1.179, 2.3.1.85). Catalysed by fatty acid synthase, animal type: FASN (129327360); 3-oxoacyl-[acyl-carrier-protein] synthase II: OXSM (129337925).
2. Acetoacetyl-[acp] <=> (3R)-3-Hydroxybutanoyl-[acyl-carrier protein]. (3R)-3-Hydroxybutanoyl-[acyl-carrier protein] + NADP+ <=> Acetoacetyl-[acp] + NADPH + H+ (R04533, EC 2.3.1.85, 1.1.1.-). Catalysed by fatty acid synthase, animal type: FASN; carbonyl reductase 4 / 3-oxoacyl-[acyl-carrier protein] reductase beta subunit: CBR4 (129336759).
3. (3R)-3-Hydroxybutanoyl-[acyl-carrier protein] <=> But-2-enoyl-[acyl-carrier protein]. (3R)-3-Hydroxybutanoyl-[acyl-carrier protein] <=> But-2-enoyl-[acyl-carrier protein] + H2O (R04428, EC 2.3.1.85, 4.2.1.-). Catalysed by fatty acid synthase, animal type: FASN; 3-hydroxyacyl-thioester dehydratase, animal type: HTD2 (129328653).
4. But-2-enoyl-[acyl-carrier protein] <=> Butyryl-[acp]. Butyryl-[acp] + NADP+ <=> But-2-enoyl-[acyl-carrier protein] + NADPH + H+ (R04430, EC 2.3.1.85, 1.3.1.-). Catalysed by fatty acid synthase, animal type: FASN; mitochondrial enoyl-[acyl-carrier protein] reductase / trans-2-enoyl-CoA reductase: MECR (129343518).
5. Butyryl-[acp] + Malonyl-[acyl-carrier protein] => 3-Oxohexanoyl-[acp]. Butyryl-[acp] + Malonyl-[acyl-carrier protein] <=> 3-Oxohexanoyl-[acp] + CO2 + Acyl-carrier protein (R04952, EC 2.3.1.179, 2.3.1.85). Catalysed by fatty acid synthase, animal type: FASN; 3-oxoacyl-[acyl-carrier-protein] synthase II: OXSM.
6. 3-Oxohexanoyl-[acp] <=> (3R)-3-Hydroxyhexanoyl-[acyl-carrier protein]. (3R)-3-Hydroxyhexanoyl-[acyl-carrier protein] + NADP+ <=> 3-Oxohexanoyl-[acp] + NADPH + H+ (R04953, EC 2.3.1.85, 1.1.1.-). Catalysed by fatty acid synthase, animal type: FASN; carbonyl reductase 4 / 3-oxoacyl-[acyl-carrier protein] reductase beta subunit: CBR4.
7. (3R)-3-Hydroxyhexanoyl-[acyl-carrier protein] <=> trans-Hex-2-enoyl-[acp]. (3R)-3-Hydroxyhexanoyl-[acyl-carrier protein] <=> trans-Hex-2-enoyl-[acp] + H2O (R04954, EC 2.3.1.85, 4.2.1.-). Catalysed by fatty acid synthase, animal type: FASN; 3-hydroxyacyl-thioester dehydratase, animal type: HTD2.
8. trans-Hex-2-enoyl-[acp] <=> Hexanoyl-[acp]. Hexanoyl-[acp] + NADP+ <=> trans-Hex-2-enoyl-[acp] + NADPH + H+ (R04956, EC 2.3.1.85, 1.3.1.-). Catalysed by fatty acid synthase, animal type: FASN; mitochondrial enoyl-[acyl-carrier protein] reductase / trans-2-enoyl-CoA reductase: MECR.
9. Hexanoyl-[acp] + Malonyl-[acyl-carrier protein] => 3-Oxooctanoyl-[acp]. Hexanoyl-[acp] + Malonyl-[acyl-carrier protein] <=> 3-Oxooctanoyl-[acp] + CO2 + Acyl-carrier protein (R04957, EC 2.3.1.179, 2.3.1.85). Catalysed by fatty acid synthase, animal type: FASN; 3-oxoacyl-[acyl-carrier-protein] synthase II: OXSM.
10. 3-Oxooctanoyl-[acp] <=> (3R)-3-Hydroxyoctanoyl-[acyl-carrier protein]. (3R)-3-Hydroxyoctanoyl-[acyl-carrier protein] + NADP+ <=> 3-Oxooctanoyl-[acp] + NADPH + H+ (R04536, EC 2.3.1.85, 1.1.1.-). Catalysed by fatty acid synthase, animal type: FASN; carbonyl reductase 4 / 3-oxoacyl-[acyl-carrier protein] reductase beta subunit: CBR4.
11. (3R)-3-Hydroxyoctanoyl-[acyl-carrier protein] <=> trans-Oct-2-enoyl-[acp]. (3R)-3-Hydroxyoctanoyl-[acyl-carrier protein] <=> trans-Oct-2-enoyl-[acp] + H2O (R04537, EC 2.3.1.85, 4.2.1.-). Catalysed by fatty acid synthase, animal type: FASN; 3-hydroxyacyl-thioester dehydratase, animal type: HTD2.
12. trans-Oct-2-enoyl-[acp] <=> Octanoyl-[acp]. Octanoyl-[acp] + NADP+ <=> trans-Oct-2-enoyl-[acp] + NADPH + H+ (R04959, EC 2.3.1.85, 1.3.1.-). Catalysed by fatty acid synthase, animal type: FASN; mitochondrial enoyl-[acyl-carrier protein] reductase / trans-2-enoyl-CoA reductase: MECR.
13. Octanoyl-[acp] + Malonyl-[acyl-carrier protein] => 3-Oxodecanoyl-[acp]. Octanoyl-[acp] + Malonyl-[acyl-carrier protein] <=> 3-Oxodecanoyl-[acp] + CO2 + Acyl-carrier protein (R04960, EC 2.3.1.179, 2.3.1.85). Catalysed by fatty acid synthase, animal type: FASN; 3-oxoacyl-[acyl-carrier-protein] synthase II: OXSM.
14. 3-Oxodecanoyl-[acp] <=> (3R)-3-Hydroxydecanoyl-[acyl-carrier protein]. (3R)-3-Hydroxydecanoyl-[acyl-carrier protein] + NADP+ <=> 3-Oxodecanoyl-[acp] + NADPH (R04534, EC 2.3.1.85, 1.1.1.-). Catalysed by fatty acid synthase, animal type: FASN; carbonyl reductase 4 / 3-oxoacyl-[acyl-carrier protein] reductase beta subunit: CBR4.
15. (3R)-3-Hydroxydecanoyl-[acyl-carrier protein] <=> trans-Dec-2-enoyl-[acp]. (3R)-3-Hydroxydecanoyl-[acyl-carrier protein] <=> trans-Dec-2-enoyl-[acp] + H2O (R04535, EC 2.3.1.85, 4.2.1.-). Catalysed by fatty acid synthase, animal type: FASN; 3-hydroxyacyl-thioester dehydratase, animal type: HTD2.
16. trans-Dec-2-enoyl-[acp] <=> Decanoyl-[acp]. Decanoyl-[acp] + NADP+ <=> trans-Dec-2-enoyl-[acp] + NADPH + H+ (R04962, EC 2.3.1.85, 1.3.1.-). Catalysed by fatty acid synthase, animal type: FASN; mitochondrial enoyl-[acyl-carrier protein] reductase / trans-2-enoyl-CoA reductase: MECR.
17. Decanoyl-[acp] + Malonyl-[acyl-carrier protein] => 3-Oxododecanoyl-[acp]. Decanoyl-[acp] + Malonyl-[acyl-carrier protein] <=> 3-Oxododecanoyl-[acp] + CO2 + Acyl-carrier protein (R04963, EC 2.3.1.179, 2.3.1.85). Catalysed by fatty acid synthase, animal type: FASN; 3-oxoacyl-[acyl-carrier-protein] synthase II: OXSM.
18. 3-Oxododecanoyl-[acp] <=> (3R)-3-Hydroxydodecanoyl-[acyl-carrier protein]. (3R)-3-Hydroxydodecanoyl-[acyl-carrier protein] + NADP+ <=> 3-Oxododecanoyl-[acp] + NADPH + H+ (R04964, EC 2.3.1.85, 1.1.1.-). Catalysed by fatty acid synthase, animal type: FASN; carbonyl reductase 4 / 3-oxoacyl-[acyl-carrier protein] reductase beta subunit: CBR4.
19. (3R)-3-Hydroxydodecanoyl-[acyl-carrier protein] <=> trans-Dodec-2-enoyl-[acp]. (3R)-3-Hydroxydodecanoyl-[acyl-carrier protein] <=> trans-Dodec-2-enoyl-[acp] + H2O (R04965, EC 2.3.1.85, 4.2.1.-). Catalysed by fatty acid synthase, animal type: FASN; 3-hydroxyacyl-thioester dehydratase, animal type: HTD2.
20. trans-Dodec-2-enoyl-[acp] <=> Dodecanoyl-[acyl-carrier protein]. Dodecanoyl-[acyl-carrier protein] + NADP+ <=> trans-Dodec-2-enoyl-[acp] + NADPH + H+ (R04725, EC 2.3.1.85, 1.3.1.-). Catalysed by fatty acid synthase, animal type: FASN; mitochondrial enoyl-[acyl-carrier protein] reductase / trans-2-enoyl-CoA reductase: MECR.
21. Dodecanoyl-[acyl-carrier protein] + Malonyl-[acyl-carrier protein] => 3-Oxotetradecanoyl-[acp]. Dodecanoyl-[acyl-carrier protein] + Malonyl-[acyl-carrier protein] <=> 3-Oxotetradecanoyl-[acp] + CO2 + Acyl-carrier protein (R04726, EC 2.3.1.179, 2.3.1.85). Catalysed by fatty acid synthase, animal type: FASN; 3-oxoacyl-[acyl-carrier-protein] synthase II: OXSM.
22. 3-Oxotetradecanoyl-[acp] <=> (3R)-3-Hydroxytetradecanoyl-[acyl-carrier protein]. (3R)-3-Hydroxytetradecanoyl-[acyl-carrier protein] + NADP+ <=> 3-Oxotetradecanoyl-[acp] + NADPH + H+ (R04566, EC 2.3.1.85, 1.1.1.-). Catalysed by fatty acid synthase, animal type: FASN; carbonyl reductase 4 / 3-oxoacyl-[acyl-carrier protein] reductase beta subunit: CBR4.
23. (3R)-3-Hydroxytetradecanoyl-[acyl-carrier protein] <=> trans-Tetradec-2-enoyl-[acp]. (3R)-3-Hydroxytetradecanoyl-[acyl-carrier protein] <=> trans-Tetradec-2-enoyl-[acp] + H2O (R04568, EC 2.3.1.85, 4.2.1.-). Catalysed by fatty acid synthase, animal type: FASN; 3-hydroxyacyl-thioester dehydratase, animal type: HTD2.
24. trans-Tetradec-2-enoyl-[acp] <=> Tetradecanoyl-[acp]. Tetradecanoyl-[acp] + NADP+ <=> trans-Tetradec-2-enoyl-[acp] + NADPH + H+ (R04967, EC 2.3.1.85, 1.3.1.-). Catalysed by fatty acid synthase, animal type: FASN; mitochondrial enoyl-[acyl-carrier protein] reductase / trans-2-enoyl-CoA reductase: MECR.
25. Tetradecanoyl-[acp] + Malonyl-[acyl-carrier protein] => 3-Oxohexadecanoyl-[acp]. Tetradecanoyl-[acp] + Malonyl-[acyl-carrier protein] <=> 3-Oxohexadecanoyl-[acp] + CO2 + Acyl-carrier protein (R04968, EC 2.3.1.179, 2.3.1.85). Catalysed by fatty acid synthase, animal type: FASN; 3-oxoacyl-[acyl-carrier-protein] synthase II: OXSM.
26. 3-Oxohexadecanoyl-[acp] <=> (3R)-3-Hydroxypalmitoyl-[acyl-carrier protein]. (3R)-3-Hydroxypalmitoyl-[acyl-carrier protein] + NADP+ <=> 3-Oxohexadecanoyl-[acp] + NADPH + H+ (R04543, EC 2.3.1.85, 1.1.1.-). Catalysed by fatty acid synthase, animal type: FASN; carbonyl reductase 4 / 3-oxoacyl-[acyl-carrier protein] reductase beta subunit: CBR4.
27. (3R)-3-Hydroxypalmitoyl-[acyl-carrier protein] <=> trans-Hexadec-2-enoyl-[acp]. (3R)-3-Hydroxypalmitoyl-[acyl-carrier protein] <=> trans-Hexadec-2-enoyl-[acp] + H2O (R04544, EC 2.3.1.85, 4.2.1.-). Catalysed by fatty acid synthase, animal type: FASN; 3-hydroxyacyl-thioester dehydratase, animal type: HTD2.
28. trans-Hexadec-2-enoyl-[acp] <=> Hexadecanoyl-[acp]. Hexadecanoyl-[acp] + NADP+ <=> trans-Hexadec-2-enoyl-[acp] + NADPH + H+ (R04970, EC 2.3.1.85, 1.3.1.-). Catalysed by fatty acid synthase, animal type: FASN; mitochondrial enoyl-[acyl-carrier protein] reductase / trans-2-enoyl-CoA reductase: MECR.

Fatty acid biosynthesis, initiation (module M00082, complete in this genome)
1. Acetyl-CoA <=> Malonyl-CoA. ATP + Acetyl-CoA + HCO3- <=> ADP + Orthophosphate + Malonyl-CoA (R00742, EC 6.4.1.2). Catalysed by acetyl-CoA carboxylase / biotin carboxylase 2: ACACB (129341574); acetyl-CoA carboxylase / biotin carboxylase 1: ACACA (129345034).
2. Malonyl-CoA => Malonyl-[acyl-carrier protein]. Malonyl-CoA + Acyl-carrier protein <=> CoA + Malonyl-[acyl-carrier protein] (R01626, EC 2.3.1.39, 2.3.1.85). Catalysed by [acyl-carrier-protein] S-malonyltransferase: MCAT (129344242); fatty acid synthase, animal type: FASN.
3. From the substrate of step 1: Acetyl-CoA => Acetyl-[acyl-carrier protein]. Acetyl-CoA + Acyl-carrier protein <=> CoA + Acetyl-[acyl-carrier protein] (R01624, EC 2.3.1.85). Catalysed by fatty acid synthase, animal type: FASN.
4. Acetyl-[acyl-carrier protein] + Malonyl-[acyl-carrier protein] => Acetoacetyl-[acp]. Reaction R04355 (FASN, OXSM), as in step 1 of module M00083.

Further reactions
- Hexadecanoic acid => Palmitoyl-CoA. ATP + Hexadecanoic acid + CoA <=> AMP + Palmitoyl-CoA + Diphosphate (R01280, EC 6.2.1.3). Catalysed by long-chain-fatty-acid---CoA ligase: ACSL6 (129327461), ACSL3 (129331857), ACSL5 (129332058), ACSL1 (129336879), ACSL4 (129341140); long-chain-fatty-acid---CoA ligase: ACSBG2 (129330732), ACSBG1 (129345503).
- Acyl-[acyl-carrier protein] + Malonyl-[acyl-carrier protein] => 3-Oxoacyl-[acyl-carrier protein]. Acyl-[acyl-carrier protein] + Malonyl-[acyl-carrier protein] <=> 3-Oxoacyl-[acyl-carrier protein] + CO2 + Acyl-carrier protein (R02768, EC 2.3.1.179). Catalysed by 3-oxoacyl-[acyl-carrier-protein] synthase II: OXSM.
- 3-Oxoacyl-[acyl-carrier protein] <=> (3R)-3-Hydroxyacyl-[acyl-carrier protein]. (3R)-3-Hydroxyacyl-[acyl-carrier protein] + NADP+ <=> 3-Oxoacyl-[acyl-carrier protein] + NADPH + H+ (R02767, EC 1.1.1.-). Catalysed by carbonyl reductase 4 / 3-oxoacyl-[acyl-carrier protein] reductase beta subunit: CBR4.
- (3R)-3-Hydroxyacyl-[acyl-carrier protein] <=> trans-2,3-Dehydroacyl-[acyl-carrier protein]. (3R)-3-Hydroxyacyl-[acyl-carrier protein] <=> trans-2,3-Dehydroacyl-[acyl-carrier protein] + H2O (R10208, EC 4.2.1.-). Catalysed by 3-hydroxyacyl-thioester dehydratase, animal type: HTD2.
- trans-2,3-Dehydroacyl-[acyl-carrier protein] <=> Acyl-[acyl-carrier protein]. Acyl-[acyl-carrier protein] + NADP+ <=> trans-2,3-Dehydroacyl-[acyl-carrier protein] + NADPH + H+ (R01404, EC 1.3.1.-). Catalysed by fatty acid synthase, animal type: FASN; mitochondrial enoyl-[acyl-carrier protein] reductase / trans-2-enoyl-CoA reductase: MECR.
- Hexadecanoyl-[acp] + Malonyl-[acyl-carrier protein] => 3-Oxostearoyl-[acp]. Hexadecanoyl-[acp] + Malonyl-[acyl-carrier protein] <=> 3-Oxostearoyl-[acp] + Acyl-carrier protein + CO2 (R07762, EC 2.3.1.179). Catalysed by 3-oxoacyl-[acyl-carrier-protein] synthase II: OXSM.
- Tetradecanoyl-[acp] => Tetradecanoic acid. Tetradecanoyl-[acp] + H2O <=> Acyl-carrier protein + Tetradecanoic acid (R08159, EC 3.1.2.14). Catalysed by fatty acid synthase, animal type: FASN.
- Hexadecanoyl-[acp] => Hexadecanoic acid. Hexadecanoyl-[acp] + H2O <=> Acyl-carrier protein + Hexadecanoic acid (R01706, EC 2.3.1.85). Catalysed by fatty acid synthase, animal type: FASN.
- Malonyl-CoA + Acetyl-CoA => Long-chain fatty acid. Acetyl-CoA + n Malonyl-CoA + 2n NADPH + 2n H+ <=> Long-chain fatty acid + n CO2 + 2n NADP+ + (n+1) CoA + n H2O (R05188, EC 2.3.1.85). Catalysed by fatty acid synthase, animal type: FASN.
- Long-chain fatty acid => Long-chain acyl-CoA. ATP + Long-chain fatty acid + CoA <=> AMP + Diphosphate + Long-chain acyl-CoA (R00390, EC 6.2.1.3). Catalysed by long-chain-fatty-acid---CoA ligase: ACSL6, ACSL3, ACSL5, ACSL1, ACSL4; long-chain-fatty-acid---CoA ligase: ACSBG2, ACSBG1.
- Malonate => Malonyl-CoA. ATP + Malonate + CoA <=> AMP + Diphosphate + Malonyl-CoA (R12300, EC 6.2.1.76, 6.2.1.-). Catalysed by malonyl-CoA/methylmalonyl-CoA synthetase: ACSF3 (129343797).

Other genes on the map
- HSD17B8 (129326927): (3R)-3-hydroxyacyl-CoA dehydrogenase [K13370; EC 1.1.1.62, 1.1.1.239]

Modules complete in this genome
- beta-Oxidation, acyl-CoA synthesis (M00086)
- Fatty acid biosynthesis, initiation (M00082)
- Fatty acid biosynthesis, elongation (M00083)
- Fatty acid biosynthesis in mitochondria, animals (M00873)
